MapMan bin: Protein biosynthesis > organelle machinery > mitochondrial ribosome > large ribosomal subunit proteome > component mtRPL10 or psRPL10
Species: Petunia axillaris
Database: MapMan bin assignment (PLAZA 5.0)
Identifier: 17.7.1.1.10
Parent bin: Protein biosynthesis > organelle machinery > mitochondrial ribosome > large ribosomal subunit proteome

Genes assigned to this bin (1):
- Peaxi162Scf00195g00083
